# Pentose and glucuronate interconversions - Choristoneura fumiferana (eastern spruce budworm)
KEGG pathway cfum00040
Organism: Choristoneura fumiferana (eastern spruce budworm) (Eukaryotes > Animals > Insects > Lepidoptera)
The steps and any description are KEGG's general ones. This genome's genes are matched to them by orthology.
Only part of this genome's gene assignments is listed here.
Class: Metabolism > Carbohydrate metabolism

[Glucuronate pathway (uronate pathway) (module M00014, complete in this genome)]
1. UDP-glucose <=> UDP-glucuronate. UDP-glucose + H2O + 2 NAD+ <=> UDP-glucuronate + 2 NADH + 2 H+ (R00286, EC 1.1.1.22). Catalysed by UDPglucose 6-dehydrogenase: sgl (141442627).
2. UDP-glucuronate <=> beta-D-Glucuronoside. UDP-glucuronate + ROH <=> UDP + beta-D-Glucuronoside (R01383, EC 2.4.1.17). Catalysed by glucuronosyltransferase: 141430256, UGT47A1 (141432743), 141436964, 141440399, 141442827.
3. beta-D-Glucuronoside => D-Glucuronate. H2O + beta-D-Glucuronoside <=> D-Glucuronate + Alcohol (R01478, EC 3.2.1.31). Catalysed by beta-glucuronidase: 141437513.
4. D-Glucuronate <=> L-Gulonate. L-Gulonate + NADP+ <=> D-Glucuronate + NADPH + H+ (R01481, EC 1.1.1.2). Catalysed by alcohol dehydrogenase (NADP+): 141432740.
5. L-Gulonate <=> 3-Dehydro-L-gulonate. Reaction R02640.
6. 3-Dehydro-L-gulonate <=> L-Xylulose. Reaction R01905.
7. L-Xylulose <=> Xylitol. Reaction R01904.
8. Xylitol <=> D-Xylulose. Reaction R01896.
9. D-Xylulose <=> D-Xylulose 5-phosphate. ATP + D-Xylulose <=> ADP + D-Xylulose 5-phosphate (R01639, EC 2.7.1.17). Catalysed by xylulokinase: 141434205.

[Further reactions]
D-Glucose 1-phosphate => UDP-glucose. UTP + D-Glucose 1-phosphate <=> Diphosphate + UDP-glucose (R00289, EC 2.7.7.9). Catalysed by UTP--glucose-1-phosphate uridylyltransferase: UGP (141439257).
D-Xylose <=> D-Xylulose (R01432, EC 5.3.1.5). Catalysed by xylose isomerase: 141429979.
D-Ribulose 5-phosphate <=> D-Xylulose 5-phosphate (R01529, EC 5.1.3.1). Catalysed by ribulose-phosphate 3-epimerase: Rpe (141427036).

[Modules complete in this genome]
Glucuronate pathway (uronate pathway) (M00014)
